A KEGG organism pathway
Organism: Acropora digitifera (stony coral) (Eukaryotes > Animals > other Eumetazoa > Cnidarians)
Projected from a reference pathway through KEGG orthologs, so not all of it need apply to this organism.

Genes:
107339024: tight junction protein ZO-1-like [K05701]
107329191: laminin subunit alpha-1-like [K06240]
107334020: laminin subunit alpha-like [K06240]
107334455: laminin subunit alpha-like [K06240]
107328816: collagen alpha-1(I) chain-like [K06237]
107349674: kazrin-like [K28344]
107343445: protein-glutamine gamma-glutamyltransferase K-like [K05619; EC 2.3.2.13]
107343470: protein-glutamine gamma-glutamyltransferase K-like [K05619; EC 2.3.2.13]
107343472: protein-glutamine gamma-glutamyltransferase K-like [K05619; EC 2.3.2.13]
107331551: elongation of very long chain fatty acids protein 5-like [K10249; EC 2.3.1.199]
107341379: elongation of very long chain fatty acids protein 4-like [K10249; EC 2.3.1.199]
107341401: elongation of very long chain fatty acids protein 4-like [K10249; EC 2.3.1.199]
107341402: elongation of very long chain fatty acids protein 4-like [K10249; EC 2.3.1.199]
107341403: elongation of very long chain fatty acids protein 4-like [K10249; EC 2.3.1.199]
107341404: elongation of very long chain fatty acids protein 4-like [K10249; EC 2.3.1.199]
107344627: long-chain fatty acid transport protein 4-like [K08745; EC 6.2.1.-]
107344662: long-chain fatty acid transport protein 4-like [K08745; EC 6.2.1.-]
107357565: long-chain fatty acid transport protein 4-like [K08745; EC 6.2.1.-]
107329046: serine palmitoyltransferase 2-like [K00654; EC 2.3.1.50]
107329047: serine palmitoyltransferase 2-like [K00654; EC 2.3.1.50]
107347657: serine palmitoyltransferase 2-like [K00654; EC 2.3.1.50]
107347674: serine palmitoyltransferase 2-like [K00654; EC 2.3.1.50]
107353651: serine palmitoyltransferase 1-like [K00654; EC 2.3.1.50]
107354816: serine palmitoyltransferase 1-like [K00654; EC 2.3.1.50]
107356866: serine palmitoyltransferase 2-like [K00654; EC 2.3.1.50]
107356893: serine palmitoyltransferase 2-like [K00654; EC 2.3.1.50]
107334692: 3-ketodihydrosphingosine reductase-like [K04708; EC 1.1.1.102]
107358504: 1-acylglycerol-3-phosphate O-acyltransferase ABHD5-like [K13699; EC 2.3.1.51]
107348280: ceramide glucosyltransferase-like [K00720; EC 2.4.1.80]
107342154: glucosylceramidase-like [K01201; EC 3.2.1.45]
107334598: non-lysosomal glucosylceramidase-like [K17108; EC 3.2.1.45]
107353612: uncharacterized LOC107353612 [K17108; EC 3.2.1.45]
107352888: serine/threonine-protein phosphatase 2A catalytic subunit beta isoform [K04382; EC 3.1.3.16]
107358396: serine/threonine-protein phosphatase 2A 65 kDa regulatory subunit A alpha isoform-like [K03456]
107342034: serine/threonine-protein phosphatase 2A 55 kDa regulatory subunit B beta isoform-like [K04354]
107352461: serine/threonine-protein phosphatase 2A regulatory subunit B'' subunit beta-like [K11583]
107353981: serine/threonine-protein phosphatase 2A regulatory subunit B'' subunit gamma-like [K11583]
107331131: uncharacterized LOC107331131 [K11584]
107357554: serine/threonine-protein phosphatase 2A 56 kDa regulatory subunit delta isoform-like [K11584]
107331267: prostasin-like [K08664; EC 3.4.21.-]
107337038: CUB and peptidase domain-containing protein 2-like [K08664; EC 3.4.21.-]
107337039: CUB and peptidase domain-containing protein 2-like [K08664; EC 3.4.21.-]
107349437: bleomycin hydrolase-like [K01372; EC 3.4.22.40]
107355886: histidine ammonia-lyase-like [K01745; EC 4.3.1.3]

This pathway is Cornified envelope formation - Acropora digitifera (stony coral).
KEGG pathway adf04382
Class: Organismal Systems > Development and regeneration
